Selenocysteinyl-tRNA(Sec) biosynthesis in Luteibacter yeojuensis

Class: Aminoacyl-tRNA biosynthesis. Proteins placed by automatic annotation (unreviewed entries).

Sub-pathway: L-seryl-tRNA(Sec) from L-serine and tRNA(Sec)
Step 1 of 1: serine--tRNA ligase (EC 6.1.1.11). Genes: serS (VI08_12410, A0A0F3KQY0), serS (HBF32_03300, A0A7X5QSE3)
  tRNA(Ser) + L-serine + ATP = L-seryl-tRNA(Ser) + AMP + diphosphate + H(+) [RHEA:12292]
  tRNA(Sec) + L-serine + ATP = L-seryl-tRNA(Sec) + AMP + diphosphate + H(+) [RHEA:42580]

Sub-pathway: selenocysteinyl-tRNA(Sec) from L-seryl-tRNA(Sec) (bacterial route)
Step 1 of 1: L-seryl-tRNA(Sec) selenium transferase (EC 2.9.1.1). Genes: selA (VI08_11955, A0A0F3KMG5)
  L-seryl-tRNA(Sec) + selenophosphate + H(+) = L-selenocysteinyl-tRNA(Sec) + phosphate [RHEA:22728]
